One subsystem of Gut microbiome atlas model msp_1041, a genome-scale metabolic model of unclassified Blautia (metagenomic species pangenome msp_1041): 13 reactions.
The model file names no subsystems; reactions are grouped by the subsystem or pathway that their identifiers have in BiGG, VMH, KEGG or MetaCyc, so a group may be only a fragment of its pathway.

- NADH + CO2 + 2-Oxobutyrate <-> NAD + D-erythro-3-Methylmalate in the cytosol. rxn00735 (EC 1.1.1.85), no gene assigned.
- H2O + Citraconate <-> D-erythro-3-Methylmalate in the cytosol. rxn02751, no gene assigned.
- Pyruvate + L-Valine <-> L-Alanine + 3-Methyl-2-oxobutanoate in the cytosol. L-Valine:pyruvate aminotransferase (EC 2.6.1.66), no gene assigned.
- H2O + Acetyl-CoA + 3-Methyl-2-oxobutanoate -> CoA + H+ + 2-Isopropylmalate in the cytosol. 3-Carboxy-3-hydroxy-4-methylpentanoate 3-methyl-2-oxobutanoate-lyase (EC 2.3.3.13, 4.1.3.12), no gene assigned.
- 2-Isopropylmalate <-> H2O + 2-Isopropylmaleate in the cytosol. 2-Isopropylmalate hydro-lyase (EC 4.2.1.33), no gene assigned.
- 3-Isopropylmalate <-> H2O + 2-Isopropylmaleate in the cytosol. 3-Isopropylmalate hydro-lyase (EC 4.2.1.33), no gene assigned.
- D-Citramalate <-> H2O + Citraconate in the cytosol. (R)-2-Methylmalate hydro-lyase (EC 4.2.1.35), no gene assigned.
- NAD + 3-Isopropylmalate <-> NADH + H+ + 2-isopropyl-3-oxosuccinate in the cytosol. 3-Isopropylmalate:NAD+ oxidoreductase (EC 1.1.1.85), no gene assigned.
- NADPH + H+ + 2-Oxo-3-hydroxyisovalerate -> NADP + 2,3-Dihydroxy-isovalerate in the cytosol. (R)-2,3-Dihydroxy-3-methylbutanoate:NADP+ oxidoreductase (EC 1.1.1.86), no gene assigned.
- Pyruvate + H+ + 2-Oxobutyrate -> CO2 + 2-Aceto-2-hydroxybutanoate in the cytosol. 2-aceto-2-hydroxybutanoate synthase (EC 4.1.3.18), no gene assigned.
- 2-Aceto-2-hydroxybutanoate <-> (R)-3-Hydroxy-3-methyl-2-oxopentanoate in the cytosol. (S)-2-Aceto-2-hydroxybutanoate:NADP+ oxidoreductase (isomerizing) (EC 1.1.1.86, 5.4.99.3), no gene assigned.
- NADPH + H+ + (R)-3-Hydroxy-3-methyl-2-oxopentanoate -> NADP + 2,3-Dihydroxy-3-methylvalerate in the cytosol. (R)-2,3-Dihydroxy-3-methylpentanoate:NADP+ oxidoreductase (EC 1.1.1.86), no gene assigned.
- 2,3-Dihydroxy-3-methylvalerate -> H2O + 3MOP in the cytosol. (R)-2,3-Dihydroxy-3-methylpentanoate hydro-lyase (EC 4.2.1.9), no gene assigned.

Subsystem: Valine, leucine and isoleucine biosynthesis